Selenocysteinyl-tRNA(Sec) biosynthesis in Eubacterium oxidoreducens

Class: Aminoacyl-tRNA biosynthesis. Proteins placed by automatic annotation (unreviewed entries).

Sub-pathway: selenocysteinyl-tRNA(Sec) from L-seryl-tRNA(Sec) (bacterial route)
Step 1 of 1: L-seryl-tRNA(Sec) selenium transferase (EC 2.9.1.1). Genes: selA (SAMN02910417_02237, A0A1G6CAN1)
  L-seryl-tRNA(Sec) + selenophosphate + H(+) = L-selenocysteinyl-tRNA(Sec) + phosphate [RHEA:22728]
